1,6-anhydro-N-acetylmuramate degradation in Nocardiopsis metallicus

Class: Amino-sugar metabolism. Proteins placed by automatic annotation (unreviewed entries).

Member: anhydro-N-acetylmuramic acid kinase (EC 2.7.1.170). Genes: anmK (HNR07_003498, A0A840WH81)
  1,6-anhydro-N-acetyl-beta-muramate + ATP + H2O = N-acetyl-D-muramate 6-phosphate + ADP + H(+) [RHEA:24952]
